# Graft-versus-host disease - Propithecus coquereli (Coquerel's sifaka)
KEGG pathway pcoq05332
Organism: Propithecus coquereli (Coquerel's sifaka) (Eukaryotes > Animals > Mammals > Primates)
The steps and any description are KEGG's general ones. This genome's genes are matched to them by orthology.
Class: Human Diseases > Immune disease

## Interactions and regulation (reference wiring, genes placed by orthology)
  Key: -> activation, -| inhibition, => induced expression, =| repressed expression, --- binding, -+- dissociation, ..> indirect effect, -/- lost interaction, ... state change.
  FASLG -> FAS
  105817268 [MHC1] group (105817268 [MHC1], 105817288 [MHC1], 105817290 [MHC1], 105817294 [MHC1], 105817846 [MHC1], 105817910 [MHC1]) -> 105814175 [TRAV]
  CD80/CD86 -> CD28
  105810148 [MHC2] group (105810148 [MHC2], 105817835 [MHC2], 105817913 [MHC2], 105824372 [MHC2], 105824381 [MHC2], 105824383 [MHC2], 105824384 [MHC2], 105824385 [MHC2], 105824386 [MHC2], 105824388 [MHC2], 105824389 [MHC2]) -> 105814175 [TRAV]
  105817268 [MHC1] group -/- 105809396 [KIR3DL] group (105809396 [KIR3DL], 105809486 [KIR3DL], 105809492 [KIR3DL], 105815823 [KLRC1], 105816652 [KLRC1], 105822117 [KLRC1], 105826384 [KLRC1], 105826387 [KLRC1], 105816655 [KLRD1])

## Genes
  GZMB (105812752): granzyme B [K01353; EC 3.4.21.79]
  TNF (105817905): tumor necrosis factor isoform X1 [K03156]
  IL1A (105820319): interleukin-1 alpha [K04383]
  FASLG (105821114): tumor necrosis factor ligand superfamily member 6 isoform X1 [K04389]
  FAS (105822691): tumor necrosis factor receptor superfamily member 6 [K04390]
  IL1B (105820326): interleukin-1 beta [K04519]
  IFNG (105808396): interferon gamma [K04687]
  IL6 (105822445): interleukin-6 [K05405]
  CD80 (105806381): T-lymphocyte activation antigen CD80 [K05412]
  CD86 (105806444): T-lymphocyte activation antigen CD86 [K05413]
  IL2 (105815260): interleukin-2 [K05429]
  CD28 (105819099): T-cell-specific surface glycoprotein CD28 isoform X1 [K06470]
  105816655: killer cell lectin-like receptor subfamily D member 1 [K06516]
  105815823: killer cell lectin-like receptor subfamily C1 [K06541]
  105816652: killer cell lectin-like receptor subfamily C1 [K06541]
  105822117: killer cell lectin-like receptor subfamily C1 [K06541]
  105826384: killer cell lectin-like receptor subfamily C1 [K06541]
  105826387: killer cell lectin-like receptor subfamily C1 [K06541]
  105817268: patr class I histocompatibility antigen, A-108 alpha chain-like [K06751]
  105817288: HLA class I histocompatibility antigen, B-14 alpha chain-like isoform X1 [K06751]
  105817290: patr class I histocompatibility antigen, A-126 alpha chain-like isoform X1 [K06751]
  105817294: HLA class I histocompatibility antigen, B-41 alpha chain-like [K06751]
  105817846: HLA class I histocompatibility antigen, B-8 alpha chain-like [K06751]
  105817910: HLA class I histocompatibility antigen, B-46 alpha chain-like [K06751]
  105810148: HLA class II histocompatibility antigen, DQ alpha 2 chain-like [K06752]
  105817835: HLA class II histocompatibility antigen, DRB1-4 beta chain-like [K06752]
  105817913: mamu class II histocompatibility antigen, DR alpha chain [K06752]
  105824372: H-2 class II histocompatibility antigen, I-E beta chain-like [K06752]
  105824381: HLA class II histocompatibility antigen, DO beta chain [K06752]
  105824383: HLA class II histocompatibility antigen, DQ beta 1 chain-like [K06752]
  105824384: HLA class II histocompatibility antigen, DP beta 1 chain-like [K06752]
  105824385: HLA class II histocompatibility antigen, DP alpha 1 chain [K06752]
  105824386: HLA class II histocompatibility antigen, DM alpha chain [K06752]
  105824388: HLA class II histocompatibility antigen, DM beta chain [K06752]
  105824389: HLA class II histocompatibility antigen, DO alpha chain [K06752]
  PRF1 (105821806): perforin-1 [K07818]
  105809396: killer cell immunoglobulin-like receptor 3DL [K07980]
  105809486: killer cell immunoglobulin-like receptor 3DL [K07980]
  105809492: killer cell immunoglobulin-like receptor 3DL [K07980]
  105814175: T cell receptor alpha chain V region [K10784]
